A KEGG organism pathway
Organism: Methanoregula sp. SKADARSKE-2 (Prokaryotes > Archaea > Methanobacteriota > Methanoregula)
Derived from the reference map by orthology, which does not show that the pathway is active here.
Only part of this genome's gene assignments is listed here.

[Reactions]
- Acetyl-CoA <=> Acetoacetyl-CoA. 2 Acetyl-CoA <=> CoA + Acetoacetyl-CoA (R00238, EC 2.3.1.9). Catalysed by acetyl-CoA C-acetyltransferase: METHP_00741.
- Acetoacetyl-CoA + Acetyl-CoA => (S)-3-Hydroxy-3-methylglutaryl-CoA. (S)-3-Hydroxy-3-methylglutaryl-CoA + CoA <=> Acetyl-CoA + H2O + Acetoacetyl-CoA (R01978, EC 2.3.3.10). Catalysed by hydroxymethylglutaryl-CoA synthase: METHP_00742.

Name of this pathway: Terpenoid backbone biosynthesis - Methanoregula sp. SKADARSKE-2
KEGG pathway mesk00900
Class: Metabolism > Metabolism of terpenoids and polyketides
